A KEGG organism pathway
Organism: Luteolibacter luteus (Prokaryotes > Bacteria > Verrucomicrobiota > Luteolibacter)
The steps and any description are KEGG's general ones. This genome's genes are matched to them by orthology.

Genes
  HHL09_06905: D-alanine--D-alanine ligase [K01921; EC 6.3.2.4]
  alr (HHL09_13040): alanine racemase [K01775; EC 5.1.1.1]
  HHL09_17330: UDP-N-acetylmuramoyl-tripeptide--D-alanyl-D-alanine ligase [K01929; EC 6.3.2.10]
  HHL09_17335: phospho-N-acetylmuramoyl-pentapeptide-transferase [K01000; EC 2.7.8.13]
  murG (HHL09_06915): undecaprenyldiphospho-muramoylpentapeptide beta-N-acetylglucosaminyltransferase [K02563; EC 2.4.1.227]
  HHL09_06540: VanW family protein [K18346]

The pathway described above: Vancomycin resistance - Luteolibacter luteus
KEGG pathway luo01502
Class: Human Diseases > Drug resistance: antimicrobial
